Nitrate reduction (denitrification) in Duganella callida

Class: Nitrogen metabolism. Proteins placed by automatic annotation (unreviewed entries).

Sub-pathway: dinitrogen from nitrate
Step 2 of 4: nitrite reductase (NO-forming) (EC 1.7.2.1). Genes: E4L98_13350 (A0A4Y9SK24)
  nitric oxide + Fe(III)-[cytochrome c] + H2O = Fe(II)-[cytochrome c] + nitrite + 2 H(+) [RHEA:15233]
